EMBL GEMs Lactobacillus senmaizukei DSM 21775 NBRC 103853, a genome-scale metabolic model of Lactobacillus senmaizukei DSM 21775 NBRC 103853: subsystems with one or two reactions
The model file names no subsystems; reactions are grouped by the subsystem or pathway that their identifiers have in BiGG, VMH, KEGG or MetaCyc, so a group may be only a fragment of its pathway.

Benzoate degradation
1. 3-oxoadipyl-CoA thiolase, EC 2.3.1.174
   CoA + 3-Oxoadipyl-CoA → Acetyl-CoA + Succinyl-CoA  (cytosol)
   Genes: WP_061776191.1

Urea cycle and metabolism of amino groups
1. 4-Aminobutyraldehyde:NAD+ oxidoreductase, EC 1.2.1.3
   4-Aminobutanal + H2O + NADP+ → 4-Aminobutanoate + 2 H+ + NADPH  (cytosol)

Aminosugars metabolism
1. Phosphoacetylglucosamine mutase, EC 5.4.2.3
   N-Acetyl-D-glucosamine 6-phosphate ⇌ N-Acetyl-D-glucosamine 1-phosphate  (cytosol)

Pyruvate Met
1. Acylphosphatase (2), EC 3.6.1.7
   Acetyl phosphate + H2O → Acetate + H+ + Phosphate  (cytosol)
   Genes: WP_061776911.1

Nucleotides
1. Adenylate kinase (d form)
   DAMP + DATP ⇌ 2 DADP  (cytosol)
   Genes: WP_061776031.1
2. Adenylate kinase
   CTP + DCMP ⇌ CDP + DCDP  (cytosol)

IMP Biosynthesis
1. Phosphoribosylaminoimidazole carboxylase, EC 4.1.1.21
   5-amino-1-(5-phospho-D-ribosyl)imidazole + CO2 ⇌ 5-amino-1-(5-phospho-D-ribosyl)imidazole-4-carboxylate + H+  (cytosol)

Glycerolipid metabolism
1. Alcohol dehydrogenase  glycerol  NADP, EC 1.1.1.72
   D-Glyceraldehyde + H+ + NADPH → Glycerol + NADP+  (cytosol)
   Genes: WP_061776183.1

Redox Metabolism
1. Aldehyde dehydrogenase  formaldehyde  NAD, EC 1.2.1.46
   Formaldehyde + H2O + NAD+ → Formate + 2 H+ + NADH  (cytosol)
   Genes: WP_061776324.1

Methylglyoxal Metabolism
1. Methylglyoxal synthase, EC 4.2.3.3
   Dihydroxyacetone phosphate → Methylglyoxal + Phosphate  (cytosol)
   Genes: WP_061776061.1 (can also be spontaneous)
2. Aldose reductase (methylglyoxal), EC 1.1.1.-
   H+ + Methylglyoxal + NADPH → Acetol + NADP+  (cytosol)
   Genes: WP_061775664.1 or WP_061776299.1 or WP_061777432.1

Urea cycle/amino group metabolism
1. Arginase, EC 3.5.3.1
   L-Arginine + H2O → Ornithine + Urea  (cytosol)

ARG transport
1. Arginine/ornithine antiporter
   Ornithine [cytosol] + L-Arginine [extracellular space] ⇌ L-Arginine [cytosol] + Ornithine [extracellular space]

Starch and sucrose metabolism
1. Beta-glucosidase, EC 3.2.1.74
   H2O + Cellobiose → 2 D-Glucose  (cytosol)
   Genes: WP_061775650.1
2. Maltose phosphorylase, EC 2.4.1.8
   Maltose + Phosphate → D-Glucose + Beta D Glucose 1 phosphate  (cytosol)
   Genes: WP_061776577.1

Nitrogen metabolism
1. Carbamate kinase, EC 2.7.2.2
   ATP + CO2 + Ammonium ⇌ ADP + Carbamoyl phosphate + 2 H+  (cytosol)

Lipid & Cell Wall Metabolism
1. CDP-Diacylglycerol pyrophostatase (Saureus)
   H2O + 0.02 CDPdiacylglycerol (Saureus) → CMP + 2 H+ + 0.02 Phosphatidate (Saureus)  (cytosol)
2. CDP-Diacylglycerol synthetase (Saureus)
   CTP + H+ + 0.02 Phosphatidate (Saureus) ⇌ Diphosphate + 0.02 CDPdiacylglycerol (Saureus)  (cytosol)
   Genes: WP_061775960.1

Cellulose Metabolism
1. Celluase
   2 H2O + Cellulose (n=6 repeating units) → 3 Cellobiose  (cytosol)

Alternate Carbon and Nitrogen source, Amines and Polyamines Metabolism
1. CHOLINE-SULFATASE-RXN, EC 3.1.6.6
   H2O + Choline sulfate → Choline + H+ + Sulfate  (cytosol)

Secondary transporters
1. Chorismate transport inout via proton symport
   H+ [extracellular space] + Chorismate [extracellular space] ⇌ Chorismate [cytosol] + H+ [cytosol]
2. D sorbitol transport in via proton symport
   H+ [extracellular space] + D-Sorbitol [extracellular space] → H+ [cytosol] + D-Sorbitol [cytosol]
   Genes: WP_061776640.1

Other Amino Acid Metabolism
1. D amino acid oxidase, EC 1.4.3.3
   D-Alanine + H2O + O2 → Hydrogen peroxide + Ammonium + Pyruvate  (cytosol)
   Genes: WP_061776457.1

Phenylacetyl-CoA pathway
1. 1,2-Dihydroxy-1,2-dihydrophenylacetyl-CoA Hydratase/Isomerase/Ketothiolase complex
   CoA + 2 H2O + 1,2-Dihydroxy-1,2-dihydrophenylacetyl-CoA → (3S)-3-Hydroxyadipyl-CoA + Acetyl-CoA + H+ + H2  (cytosol)

Polyprenyl Metabolism
1. Decaprenyl synthase, EC 2.5.1.91
   Farnesyl diphosphate + 7 Isopentenyl diphosphate → 7 Diphosphate + All trans Decaprenyl diphosphate  (cytosol)
2. Undecaprenyl-diphosphate synthase
   Isopentenyl diphosphate + All trans Decaprenyl diphosphate → Diphosphate + Undecaprenyl diphosphate  (cytosol)
   Genes: WP_082791964.1

Fatty acid activation
1. Fatty acid  CoA ligase  hexadecanoate, EC 6.2.1.3
   ATP + CoA + Hexadecanoate (n-C16:0) → AMP + Palmitoyl-CoA (n-C16:0CoA) + Diphosphate  (cytosol)

Phosphate and sulfur
1. FMN dependent monooxygenase  ethanesulfonate
   O2 + Ethanesulfonate + Flavin mononucleotide reduced → Acetaldehyde + FMN + H+ + H2O + Sulfite  (cytosol)

Galactose metabolism
1. Galactose 1 phosphate uridylyltransferase, EC 2.7.7.64
   Alpha-D-Galactose 1-phosphate + H+ + UTP ⇌ Diphosphate + UDPgalactose  (cytosol)
   Genes: WP_061775607.1

One carbon pool by folate
1. Glycine cleavage complex, EC 2.1.2.10
   5,6,7,8-Tetrahydrofolate + S Aminomethyldihydrolipoylprotein → 5,10-Methylenetetrahydrofolate + Ammonium + Dihydrolipolprotein  (cytosol)

Glutamate metabolism
1. Glutamine synthetase, EC 6.3.1.2
   ATP + L-Glutamate + Ammonium → ADP + L-Glutamine + H+ + Phosphate  (cytosol)
   Genes: WP_061776926.1
2. Glutamate Decarboxylase, EC 4.1.1.15
   L-Glutamate + H+ → 4-Aminobutanoate + CO2  (cytosol)
   Genes: WP_082622401.1

Glucan Metabolism
1. Glucan hydrolysis by beta-1,4- and beta-1,3 glucosidase
   3 H2O + Beta-1,3/1,4-glucan (Barley, n=4, Glc beta1->3,4 Glc) → 4 D-Glucose  (cytosol)
   Genes: WP_061775650.1
2. Glucan hydrolysis by beta-1,4- and beta-1,3 glucosidase
   5 H2O + Beta-1,3/1,4-glucan (Barley, n=6, Glc beta1->3,4 Glc) → 6 D-Glucose  (cytosol)
   Genes: WP_061775650.1

Putative Transporters
1. 4-aminobutyrate/glutamate antiport
   4-Aminobutanoate [cytosol] + L-Glutamate [extracellular space] ⇌ L-Glutamate [cytosol] + 4-Aminobutanoate [extracellular space]
   Genes: WP_061777561.1
2. 3-(3-hydroxyphenyl)propionate transport via proton symport, reversible
   3-(3-hydroxy-phenyl)propionate [extracellular space] + H+ [extracellular space] ⇌ 3-(3-hydroxy-phenyl)propionate [cytosol] + H+ [cytosol]
   Genes: WP_061776325.1

Glyoxylate Metabolism
1. Glycerate kinase, EC 2.7.1.31
   ATP + (R)-Glycerate → 3-Phospho-D-glycerate + ADP + H+  (cytosol)
   Genes: WP_061777131.1

Glyoxylate and dicarboxylate metabolism
1. Glycine oxidase, EC 1.4.3.19, 1.4.3.3
   Glycine + H2O + O2 → Glyoxylate + Hydrogen peroxide + Ammonium  (cytosol)
   Genes: WP_061776457.1

Glutathione metabolism
1. Glutathione peridoxase, EC 1.11.1.9
   2 Reduced glutathione + Hydrogen peroxide → Oxidized glutathione + 2 H2O  (cytosol)
   Genes: WP_061775701.1 or WP_061775702.1

Central Metabolism
1. Isobutyryl-CoA mutase, EC 5.4.99.13
   Butanoyl-CoA ⇌ Isobutyryl-CoA  (cytosol)
2. Inositol 2-dehydrogenase, EC 1.1.1.18
   Myo-Inositol + NAD+ → H+ + NADH + 2-Inosose  (cytosol)
   Genes: WP_061776071.1

Laminarine Metabolism
1. Laminaribiase
   H2O + Laminaribiose → 2 D-Glucose  (cytosol)
   Genes: WP_061775650.1

Mannitol Metabolism
1. Mannitol dehydrogenase (fructose), EC 1.1.1.67
   NAD+ + D-Mannitol → D-Fructose + H+ + NADH  (cytosol)
   Genes: WP_061776377.1
2. Mannitol dehydrogenase, EC 1.1.1.255
   NAD+ + D-Mannitol ⇌ H+ + D-Mannose + NADH  (cytosol)
   Genes: WP_061776377.1

Nicotinate and nicotinamide metabolism
1. NAPRTase, EC 2.4.2.11
   H+ + Nicotinate + 5-Phospho-alpha-D-ribose 1-diphosphate → Nicotinate D-ribonucleotide + Diphosphate  (cytosol)
   Genes: WP_061777147.1 or WP_082622405.1

Biomass and maintenance functions
1. Nucleoside-triphosphatase (ATP), EC 3.6.4.9
   ATP + H2O → ADP + H+ + Phosphate  (cytosol)
   Genes: WP_061775975.1 or WP_061776953.1 or WP_061777235.1
2. ATP maintenance requirement, EC 3.6.1.15, 3.6.1.3, 3.6.1.5
   ATP + H2O → ADP + H+ + Phosphate  (cytosol)
   Genes: none (spontaneous)

Amino Acid Metabolism
1. Phenylacetate-CoA ligase (hydroxyphenylacetate), EC 6.2.1.-
   ATP + CoA + 4-Hydroxyphenylacetate → AMP + Diphosphate + 4 Hydroxyphenylacetyl CoA C29H42N7O18P3S  (cytosol)

Phenylalanine metabolism
1. Phenylacetyl-CoA oxygenase/reductase
   H2 + O2 + Phenylacetyl-CoA → 1,2-Dihydroxy-1,2-dihydrophenylacetyl-CoA  (cytosol)

Respiration
1. Polyphosphate kinase
   ATP + Diphosphate → ADP + Inorganic triphosphate  (cytosol)
   Genes: WP_061775942.1 or WP_061777359.1
2. Polyphosphate kinase
   ATP + Phosphate → ADP + Diphosphate  (cytosol)
   Genes: WP_061775942.1

Histidine metabolism
1. Phosphoribosylpyrophosphate synthetase, EC 2.7.6.1
   ATP + Alpha-D-Ribose 5-phosphate ⇌ AMP + H+ + 5-Phospho-alpha-D-ribose 1-diphosphate  (cytosol)
   Genes: WP_061775891.1 or WP_061777369.1

Vitamin B6 metabolism
1. Pyridoxine oxidase, EC 1.4.3.5
   O2 + Pyridoxine → Hydrogen peroxide + Pyridoxal  (cytosol)
   Genes: WP_061775843.1

Pentose and glucuronate interconversions
1. Ribitol transport in via proton symporter
   H+ [extracellular space] + Ribitol [extracellular space] → H+ [cytosol] + Ribitol [cytosol]
2. Ribitol dehydrogenase, EC 1.1.1.56
   NAD+ + Ribitol ⇌ H+ + NADH + D-Ribulose  (cytosol)

Fructose and mannose metabolism
1. D sorbitol dehydrogenase  D fructose producing, EC 1.1.1.15
   NAD+ + D-Sorbitol → D-Fructose + H+ + NADH  (cytosol)

Alanine, aspartate and glutamate metabolism
1. Serine-pyruvate aminotransferase, EC 2.6.1.51
   Pyruvate + L-Serine ⇌ L-Alanine + Hydroxypyruvate  (cytosol)

Glycine, serine, alanine, and threonine metabolism
1. L-allo-Threonine Aldolase, EC 4.1.2.5
   L-Allo-threonine → Acetaldehyde + Glycine  (cytosol)
   Genes: WP_061776830.1
2. Threonine aldolase, EC 4.1.2.5
   L-Threonine → Acetaldehyde + Glycine  (cytosol)
   Genes: WP_061776830.1

Thiamine metabolism
1. Thiaminase, EC 3.5.99.2
   H2O + Thiamin → 4-Amino-5-hydroxymethyl-2-methylpyrimidine + 4-Methyl-5-(2-hydroxyethyl)-thiazole + H+  (cytosol)
   Genes: WP_061776994.1

Tryptophan metabolism
1. Tryptophan transaminase, EC 2.6.1.27
   2-Oxoglutarate + L-Tryptophan ⇌ L-Glutamate + Indolepyruvate  (cytosol)
   Genes: WP_061775778.1 or WP_061776379.1 or WP_061777303.1

Aminosugar metabolism
1. UDP-N-acetyl-D-glucosamine 2-epimerase (Hydrolysis), EC 5.1.3.7
   H2O + UDP-N-acetyl-D-glucosamine → N-Acetyl-D-mannosamine + H+ + UDP  (cytosol)
   Genes: WP_061776103.1

Xylan Metabolism
1. Exo-xylosidase
   2 H2O + Xylotriose ⇌ 3 D-Xylose  (cytosol)
   Genes: WP_061775650.1
2. Exo-xylosidase
   H2O + Xylobiose ⇌ 2 D-Xylose  (cytosol)
   Genes: WP_061775650.1